Sulfur relay system - Paremcibacter congregatus
KEGG pathway ecog04122
Organism: Paremcibacter congregatus (Prokaryotes > Bacteria > Alphaproteobacteria > Paremcibacter)
Genes are placed on KEGG's reference pathway by orthology. The organism may not use every step.
Class: Genetic Information Processing > Folding, sorting and degradation

Ubiquitin and ubiquitin-like proteins (Ubls) are signalling messengers that control many cellular functions, such as cell proliferation, apoptosis, and DNA repair. It is suggested that Ub-protein modification evolved from prokaryotic sulfurtransfer systems. Molybdenum cofactor (Moco) and thiamin are sulfur-containing cofactors whose biosynthesis includes a key sulfur transfer step that uses unique sulfur carrier proteins, MoaD and ThiS. Ubiquitin, MoaD, and ThiS are all structurally related proteins whose C-termini are activated through adenylation by homologous E1-like enzymes. s2T biosynthesis may share similar chemistry with Moco and thiamin synthesis. In Saccharomyces cerevisiae, Urm1 and Uba4 function as part of a ubl protein conjugation system, though they have sequence homology to bacterial sulfur-transfer enzymes and the ability to function in sulfur transfer.

[Interactions and regulation (reference wiring, genes placed by orthology)]
* FIV45_08395 [iscS]/FIV45_08400 [iscS] activates sseA.
* FIV45_08395 [iscS]/FIV45_08400 [iscS] activates FIV45_03955 [tusA].
* moaD binds moeB.
* moaD activates moaE.
* FIV45_08395 [iscS]/FIV45_08400 [iscS] activates moeB.

[Genes]
* FIV45_08395: aminotransferase class V-fold PLP-dependent enzyme [K04487; EC 2.8.1.7]
* FIV45_08400: cysteine desulfurase [K04487; EC 2.8.1.7]
* sseA (FIV45_13130): 3-mercaptopyruvate sulfurtransferase [K01011; EC 2.8.1.1, 2.8.1.2]
* FIV45_03955: sulfurtransferase TusA family protein [K04085; EC 2.8.1.-]
* mnmA (FIV45_11200): tRNA 2-thiouridine(34) synthase MnmA [K00566; EC 2.8.1.13]
* moaE (FIV45_09345): molybdopterin synthase catalytic subunit MoaE [K03635; EC 2.8.1.12]
* moaA (FIV45_16470): GTP 3',8-cyclase MoaA [K03639; EC 4.1.99.22]
* moaD (FIV45_09340): molybdopterin converting factor subunit 1 [K03636]
* moeB (FIV45_18300): molybdopterin-synthase adenylyltransferase MoeB [K21029; EC 2.7.7.80]
* moaC (FIV45_10705): cyclic pyranopterin monophosphate synthase MoaC [K03637; EC 4.6.1.17]
* moaB (FIV45_06125): molybdenum cofactor biosynthesis protein B [K03638; EC 2.7.7.75]
* thiS (FIV45_09390): sulfur carrier protein ThiS [K03154]
